# Enzyme classification > EC_4 lyases > EC_4.4 carbon-sulfur lyase

Organism: Panicum hallii
Source: MapMan bin assignment (PLAZA 5.0)

Genes assigned to this bin (2):
- Pahal.4G341800
- Pahal.9G297300

Identifier: 50.4.4
Parent bin: Enzyme classification > EC_4 lyases
